Pathway: Protein export - Cupriavidus sp. USMAHM13
KEGG pathway ccup03060
Organism: Cupriavidus sp. USMAHM13 (Prokaryotes > Bacteria > Betaproteobacteria > Cupriavidus)
Derived from the reference map by orthology, which does not show that the pathway is active here.
Class: Genetic Information Processing > Folding, sorting and degradation

The protein export is the active transport of proteins from the cytoplasm to the exterior of the cell, or to the periplasmic compartment in Gram-negative bacteria. The sec dependent pathway is the general protein export system that transports newly synthesized proteins into or across the cell membrane. The translocation channel is formed from a conserved trimeric membrane protein complex, called the Sec61/SecY complex. The twin-arginine translocation (Tat) pathway is another protein transport system that transports folded proteins in bacteria, archaea, and chloroplasts. Many Tat systems comprise three functionally different membrane proteins, TatA, TatB, and TatC, but TatA and TatE seem to have overlapping functions, with TatA having by far the more important role.

## Genes
* BKK81_00365: preprotein translocase subunit SecY [K03076]
* BKK81_00560: preprotein translocase subunit SecE [K03073]
* BKK81_07925: preprotein translocase subunit SecG [K03075]
* BKK81_16965: protein-export membrane protein SecD [K03072]
* BKK81_16970: protein-export membrane protein SecF [K03074]
* BKK81_16960: preprotein translocase subunit YajC [K03210]
* BKK81_02015: membrane protein insertase YidC [K03217]
* BKK81_17530: preprotein translocase subunit SecA [K03070; EC 7.4.2.8]
* BKK81_04080: protein-export chaperone SecB [K03071]
* BKK81_17395: signal recognition particle protein [K03106; EC 3.6.5.4]
* ffs (BKK81_13990): signal recognition particle sRNA small type [K01983]
* BKK81_04195: signal recognition particle-docking protein FtsY [K03110]
* BKK81_00080: Sec-independent protein translocase TatA [K03116]
* BKK81_18450: Sec-independent protein translocase TatA [K03116]
* tatB (BKK81_00075): Sec-independent protein translocase TatB [K03117]
* tatB (BKK81_18445): Sec-independent protein translocase TatB [K03117]
* BKK81_00070: twin arginine-targeting protein translocase TatC [K03118]
* BKK81_18440: twin arginine-targeting protein translocase TatC [K03118]
* BKK81_20250: signal peptidase I [K03100; EC 3.4.21.89]
* BKK81_14600: signal peptidase I [K03100; EC 3.4.21.89]
* BKK81_16650: signal peptidase II [K03101; EC 3.4.23.36]
